Organism: Marchantia polymorpha
Source: MapMan bin assignment (PLAZA 5.0)

Genes assigned to this bin (1):
- Mapoly0101s0048

MapMan bin: Chromatin organisation > post-translational histone modification > histone lysine methylation > class-I histone methyltransferase activities > PRC2 histone methylation complex > VRN/FIS/EMF core subcomplexes > component MSI1
Identifier: 12.3.3.2.1.1.1
Parent bin: Chromatin organisation > post-translational histone modification > histone lysine methylation > class-I histone methyltransferase activities > PRC2 histone methylation complex > VRN/FIS/EMF core subcomplexes
